Classical Kir channels

Organism: Canis familiaris
Source: Reactome R-CFA-1296053; GO: potassium ion transmembrane transport (GO:0071805)

Inferred computationally, by protein orthology, from the curated human pathway; names of forms and residue numbers follow that pathway's proteins.

Part of: Inwardly rectifying K+ channels

Evidence (PubMed): 10599834

Steps:

1. Activation of classical Kir channels
Reaction: K+ [extracellular region] => K+ [cytosol]
Enzyme or catalyst: KCNJ tetramer [plasma membrane], inward rectifier potassium channel activity
Where:
  KCNJ tetramer = complex of 4 KCNJs
  KCNJs = any of KCNJ2, KCNJ12, KCNJ14
Evidence (PubMed): 15795311

Members (3): KCNJ12, KCNJ14, KCNJ2